Heme O biosynthesis in Streptomyces corchorusii

Class: Porphyrin-containing compound metabolism. Proteins placed by automatic annotation (unreviewed entries).

Sub-pathway: heme O from protoheme
Step 1 of 1: heme o synthase (EC 2.5.1.141). Genes: ctaB (AQJ11_20425, A0A117QFN2)
  heme b + (2E,6E)-farnesyl diphosphate + H2O = Fe(II)-heme o + diphosphate [RHEA:28070]
